Glycosaminoglycan biosynthesis - heparan sulfate / heparin - Drosophila virilis
KEGG pathway dvi00534
Organism: Drosophila virilis (Eukaryotes > Animals > Insects > Diptera)
Genes are placed on KEGG's reference pathway by orthology. The organism may not use every step.
Class: Metabolism > Glycan biosynthesis and metabolism

Heparan sulfate (HS) and heparin (Hep) are glycosaminoglycans with repeating disaccharide units that consist of alternating residues of alpha-D-glucosamine (GlcN) and uronic acid, the latter being either beta-D-glucuronic acid (GlcA) or alpha-L-iduronic acid (IdoA). In these sugar residues, sulfation modification may be performed at various positions. Structural studies show that Hep possesses a higher degree of sulfation than HS. The biosynthesis of HS/Hep occurs with the addition of the first GlcNAc residue by EXTL3 glycosyltransferase after completion of tetrasaccharide linkage region attached to serine residue of a core protein. The chain polymeraization is then catalyzed by EXT1 and EXT2 transferases. As the chain polymerizes, HS/Hep undergoes a series of modification reactions including N-deacetylation, N-sulfation, epimerization, and subsequently O-sulfation. As final products of biosynthesis, HS is present in the form of hepran sulfate proteoglycan (HSPG) whereas Hep exists as a sugar chain without a core protein. The proteoglycan families with HS, as well as CS (chondroitin sulfate), DS (dermatan sulfate), and KS (keratan sulfate), are composed of two main types depending on the subcellular locations: cell membrane and extracellular matrix. HS/Hep has been shown to bind to a variety of molecules, such as growth factors, chemokines, morphogens, and extracellular matrix components.

## Glycosaminoglycan biosynthesis, linkage tetrasaccharide (module M00057, complete in this genome)
1. [Protein]-L-serine => (Xyl)1 (Ser)1. UDP-D-xylose + [Protein]-L-serine <=> UDP + G00154 (R05925, EC 2.4.2.26). Catalysed by protein xylosyltransferase: oxt (6623988).
2. (Xyl)1 (Ser)1 => (Gal)1 (Xyl)1 (Ser)1. UDP-D-galactose + G00154 <=> UDP + G00155 (R05926, EC 2.4.1.133). Catalysed by xylosylprotein 4-beta-galactosyltransferase: beta4GalT7 (6631144).
3. (Gal)1 (Xyl)1 (Ser)1 => (Gal)2 (Xyl)1 (Ser)1. UDP-D-galactose + G00155 <=> UDP + G00156 (R05927, EC 2.4.1.134). Catalysed by galactosylxylosylprotein 3-beta-galactosyltransferase: beta3GalTII (6627305).
4. (Gal)2 (Xyl)1 (Ser)1 => (Gal)2 (GlcA)1 (Xyl)1 (Ser)1. UDP-D-glucuronate + G00156 <=> UDP + G00157 (R05928, EC 2.4.1.135). Catalysed by galactosylgalactosylxylosylprotein 3-beta-glucuronosyltransferase 3: GlcAT-I (6633777).

## Glycosaminoglycan biosynthesis, heparan sulfate backbone (module M00059, complete in this genome)
1. (Gal)2 (GlcA)1 (Xyl)1 (Ser)1 => (Gal)2 (GlcA)1 (GlcNAc)1 (Xyl)1 (Ser)1. UDP-N-acetyl-D-glucosamine + G00157 <=> UDP + G00162 (R05930, EC 2.4.1.223). Catalysed by alpha-1,4-N-acetylglucosaminyltransferase EXTL3: botv (6635366).
2. (Gal)2 (GlcA)1 (GlcNAc)1 (Xyl)1 (Ser)1 => (Gal)2 (GlcA)2 (GlcNAc)1 (Xyl)1 (Ser)1. UDP-D-glucuronate + G00162 <=> UDP + G00163 (R05935, EC 2.4.1.225). Catalysed by glucuronyl/N-acetylglucosaminyl transferase EXT1: ttv (6624746); glucuronyl/N-acetylglucosaminyl transferase EXT2: sotv (6627192).
3. (Gal)2 (GlcA)2 (GlcNAc)1 (Xyl)1 (Ser)1 => (Gal)2 (GlcA)2 (GlcNAc)2 (Xyl)1 (Ser)1. UDP-N-acetyl-D-glucosamine + G00163 <=> UDP + G00164 (R05936, EC 2.4.1.224). Catalysed by alpha-1,4-N-acetylglucosaminyltransferase EXTL3: botv.

## Further reactions
- G00164 + UDP-D-glucuronate <=> G00165 + UDP (R10138, EC 2.4.1.225). Catalysed by glucuronyl/N-acetylglucosaminyl transferase EXT1: ttv; glucuronyl/N-acetylglucosaminyl transferase EXT2: sotv.
- G00165 + UDP-N-acetyl-D-glucosamine <=> G13062 + UDP (R10139, EC 2.4.1.224). Catalysed by glucuronyl/N-acetylglucosaminyl transferase EXT1: ttv; glucuronyl/N-acetylglucosaminyl transferase EXT2: sotv.

## Other genes on the map
- sfl (6623654): bifunctional heparan sulfate N-deacetylase/N-sulfotransferase [K02577; EC 3.5.1.-, 2.8.2.8]
- Hsepi (6626477): D-glucuronyl C5-epimerase B [K01793; EC 5.1.3.17]
- Hs2st (6634220): heparin sulfate O-sulfotransferase [K02513; EC 2.8.2.-]
- Hs6st (6632550): heparan-sulfate 6-O-sulfotransferase 1 [K02514; EC 2.8.2.-]
- Hs3st-B (6635609): heparan sulfate glucosamine 3-O-sulfotransferase 6 [K07809; EC 2.8.2.30]
- Hs3st-A (6627127): heparan sulfate glucosamine 3-O-sulfotransferase 3B1 [K08104; EC 2.8.2.23]

## Modules complete in this genome
- Glycosaminoglycan biosynthesis, linkage tetrasaccharide (M00057)
- Glycosaminoglycan biosynthesis, heparan sulfate backbone (M00059)
